Carbamoyl phosphate degradation in Pediococcus stilesii

Class: Metabolic intermediate metabolism. Proteins placed by automatic annotation (unreviewed entries).

Sub-pathway: CO(2) and NH(3) from carbamoyl phosphate
Step 1 of 1: carbamate kinase (EC 2.7.2.2). Genes: IV81_GL000068 (A0A0R2L0H5)
  hydrogencarbonate + NH4(+) + ATP = carbamoyl phosphate + ADP + H2O + H(+) [RHEA:10152]

Not placed at a step:
Other members. Genes: IV81_GL000069 (A0A0R2L0F5)
